Glycosylphosphatidylinositol-anchor biosynthesis in Cryobacterium roopkundense

Class: Glycolipid biosynthesis. Proteins placed by automatic annotation (unreviewed entries).

Other members. Genes: GY21_01775 (A0A099JSQ6)
